One carbon pool by folate - Companilactobacillus pabuli
KEGG pathway cpab00670
Organism: Companilactobacillus pabuli (Prokaryotes > Bacteria > Bacilli > Companilactobacillus)
Derived from the reference map by orthology, which does not show that the pathway is active here.
Class: Metabolism > Metabolism of cofactors and vitamins

[C1-unit interconversion, prokaryotes (module M00140, complete in this genome)]
1) Tetrahydrofolate <=> 5,10-Methylenetetrahydrofolate. 5,10-Methylenetetrahydrofolate + Glycine + H2O <=> Tetrahydrofolate + L-Serine (R00945, EC 2.1.2.1). Catalysed by glycine hydroxymethyltransferase: G6534_03605.
2) 5,10-Methylenetetrahydrofolate <=> 5,10-Methenyltetrahydrofolate. 5,10-Methylenetetrahydrofolate + NADP+ <=> 5,10-Methenyltetrahydrofolate + NADPH (R01220, EC 1.5.1.5). Catalysed by methylenetetrahydrofolate dehydrogenase (NADP+) / methenyltetrahydrofolate cyclohydrolase: G6534_06750.
3) 5,10-Methenyltetrahydrofolate <=> 10-Formyltetrahydrofolate. 5,10-Methenyltetrahydrofolate + H2O <=> 10-Formyltetrahydrofolate + H+ (R01655, EC 3.5.4.9). Catalysed by methylenetetrahydrofolate dehydrogenase (NADP+) / methenyltetrahydrofolate cyclohydrolase: G6534_06750.
4) 10-Formyltetrahydrofolate <=> Tetrahydrofolate. Tetrahydrofolate + Formate + ATP <=> ADP + Orthophosphate + 10-Formyltetrahydrofolate (R00943, EC 6.3.4.3). Catalysed by formate--tetrahydrofolate ligase: G6534_05170.

[Further reactions]
L-Methionine => S-Adenosyl-L-methionine. Orthophosphate + Diphosphate + S-Adenosyl-L-methionine <=> ATP + L-Methionine + H2O (R00177, EC 2.5.1.6). Catalysed by S-adenosylmethionine synthetase: G6534_07295.
5,10-Methylenetetrahydrofolate <=> Dihydrofolate. dUMP + 5,10-Methylenetetrahydrofolate <=> Dihydrofolate + dTMP (R02101, EC 2.1.1.45). Catalysed by thymidylate synthase: G6534_04725.
Dihydrofolate <=> Tetrahydrofolate. Tetrahydrofolate + NAD+ <=> Dihydrofolate + NADH + H+ (R00936, EC 1.5.1.3). Catalysed by dihydrofolate reductase: G6534_04730.
Dihydrofolate <=> Tetrahydrofolate. Tetrahydrofolate + NADP+ <=> Dihydrofolate + NADPH + H+ (R00939, EC 1.5.1.3). Catalysed by dihydrofolate reductase: G6534_04730.
5,10-Methylenetetrahydrofolate => 5-Methyltetrahydrofolate. 5-Methyltetrahydrofolate + NAD+ <=> 5,10-Methylenetetrahydrofolate + NADH + H+ (R07168, EC 1.5.1.54). Catalysed by methylenetetrahydrofolate reductase (NADH): metF (G6534_00855).
Folinic acid => 5,10-Methenyltetrahydrofolate. ATP + Folinic acid + H+ <=> ADP + Orthophosphate + 5,10-Methenyltetrahydrofolate (R02301, EC 6.3.3.2). Catalysed by 5-formyltetrahydrofolate cyclo-ligase: G6534_06850, G6534_09880.
5,10-Methenyltetrahydrofolate => Tetrahydrofolate. 5'-Phosphoribosylglycinamide + 5,10-Methenyltetrahydrofolate + H2O <=> 5'-Phosphoribosyl-N-formylglycinamide + Tetrahydrofolate (R04326, EC 2.1.2.2). Catalysed by phosphoribosylglycinamide formyltransferase 1: purN (G6534_06475).
10-Formyltetrahydrofolate <=> Tetrahydrofolate. 10-Formyltetrahydrofolate + 5'-Phosphoribosylglycinamide <=> Tetrahydrofolate + 5'-Phosphoribosyl-N-formylglycinamide (R04325, EC 2.1.2.2). Catalysed by phosphoribosylglycinamide formyltransferase 1: purN.
10-Formyltetrahydrofolate <=> Tetrahydrofolate. 10-Formyltetrahydrofolate + 1-(5'-Phosphoribosyl)-5-amino-4-imidazolecarboxamide <=> Tetrahydrofolate + 1-(5'-Phosphoribosyl)-5-formamido-4-imidazolecarboxamide (R04560, EC 2.1.2.3). Catalysed by phosphoribosylaminoimidazolecarboxamide formyltransferase / IMP cyclohydrolase: purH (G6534_06470).
L-Homocysteine => L-Methionine. S-Methyl-L-methionine + L-Homocysteine <=> 2 L-Methionine (R11063, EC 2.1.1.10). Catalysed by homocysteine S-methyltransferase: mmuM (G6534_09900).
Folate => Tetrahydrofolate. Tetrahydrofolate + 2 NAD+ <=> Folate + 2 NADH + 2 H+ (R00937, EC 1.5.1.3). Catalysed by dihydrofolate reductase: G6534_04730.
Folate => Tetrahydrofolate. Tetrahydrofolate + 2 NADP+ <=> Folate + 2 NADPH + 2 H+ (R00940, EC 1.5.1.3). Catalysed by dihydrofolate reductase: G6534_04730.
Folate <=> Dihydrofolate. Dihydrofolate + NAD+ <=> Folate + NADH + H+ (R02235, EC 1.5.1.3). Catalysed by dihydrofolate reductase: G6534_04730.
Folate <=> Dihydrofolate. Dihydrofolate + NADP+ <=> Folate + NADPH + H+ (R02236, EC 1.5.1.3). Catalysed by dihydrofolate reductase: G6534_04730.

[Other genes on the map]
lpdA (G6534_04060): dihydrolipoyl dehydrogenase [K00382; EC 1.8.1.4]

[Modules complete in this genome]
C1-unit interconversion, prokaryotes (M00140)
